MapMan bin: RNA processing > RNA 5'-end capping > mRNA capping enzyme
Species: Ceratophyllum demersum
Database: MapMan bin assignment (PLAZA 5.0)
Identifier: 16.1.1
Parent bin: RNA processing > RNA 5'-end capping

Genes assigned to this bin (4):
CDE01G0567, CDE01G0737, CDE02G2911, CDE02G4504
